Ubiquinone biosynthesis in Geosporobacter subterraneus DSM 17957

Class: Cofactor biosynthesis. Proteins placed by automatic annotation (unreviewed entries).

Other members. Genes: SAMN02745975_03133 (A0A1M6MYR5), SAMN02745975_03343 (A0A1M6NNA3)
